Sulfur metabolism in Klebsiella pneumoniae ERR2221372
Subsystem of AGORA2 Klebsiella pneumoniae ERR2221372, a genome-scale metabolic model of Klebsiella pneumoniae ERR2221372, version 2.01. It holds 7 reactions and 11 genes.
Reactions are grouped by the subsystem they have in other AGORA2 strains.

- ATP + GTP + Water + sulfate → 5-adenylyl sulfate(2-) + GDP + hydrogenphosphate + Diphosphate in the cytoplasm. Sulfate adenyltransferase (EC 2.7.7.4), encoded by ERR2221372.contigs.RAST.CDS.2423 and ERR2221372.contigs.RAST.CDS.2422. MetaNetX MNXR69878.
- 3 Water + Hydrogen sulfide + 3 Nicotinamide adenine dinucleotide phosphate ⇌ 5 proton + 3 Nicotinamide adenine dinucleotide phosphate - reduced + Sulfite in the cytoplasm. sulfite reductase (NADPH2) (EC 1.8.2.2), encoded by ERR2221372.contigs.RAST.CDS.2418 and ERR2221372.contigs.RAST.CDS.2417. MetaNetX MNXR84247.
- hydrogen cyanide + thiosulfate(2-) ⇌ proton + Sulfite + thiocyanate in the cytoplasm. Thiosulfate Sulfurtransferase (EC 2.8.1.1), encoded by ERR2221372.contigs.RAST.CDS.3797. MetaNetX MNXR68599.
- 2-Oxoglutarate + O2 + Taurine → Aminoacetaldehyde + Carbon dioxide + proton + Sulfite + Succinate in the cytoplasm. Taurine dioxygenase (EC 1.14.11.17), encoded by ERR2221372.contigs.RAST.CDS.1466. MetaNetX MNXR69939.
- Reduced FMN + O2 + Taurine → Aminoacetaldehyde + FMN + Water + proton + Sulfite in the cytoplasm. FMN-dependent monooxygenase taurine, encoded by ERR2221372.contigs.RAST.CDS.2385 or ERR2221372.contigs.RAST.CDS.2007 or ERR2221372.contigs.RAST.CDS.4542. MetaNetX MNXR82821.
- Water + Phosphoadenosine phosphosulfate + Reduced thioredoxin → AMP + 2 proton + hydrogenphosphate + Sulfite + Oxidized thioredoxin in the cytoplasm. AMP,sulfite:thioredoxin-disulfide oxidoreductase(adenosine-5-phosphosulfate-forming) (EC 1.8.4.10), encoded by unknown gene and ERR2221372.contigs.RAST.CDS.2419. MetaNetX MNXR81713.
- proton + Nicotinamide adenine dinucleotide phosphate - reduced + Oxidized thioredoxin ⇌ Nicotinamide adenine dinucleotide phosphate + Reduced thioredoxin in the cytoplasm. Thioredoxin reductase (EC 1.8.1.9), encoded by ERR2221372.contigs.RAST.CDS.688. MetaNetX MNXR84310.

Genes: ERR2221372.contigs.RAST.CDS.2419, ERR2221372.contigs.RAST.CDS.2423, ERR2221372.contigs.RAST.CDS.2422, ERR2221372.contigs.RAST.CDS.2418, ERR2221372.contigs.RAST.CDS.2417, ERR2221372.contigs.RAST.CDS.1466, ERR2221372.contigs.RAST.CDS.2385, ERR2221372.contigs.RAST.CDS.2007, ERR2221372.contigs.RAST.CDS.4542, ERR2221372.contigs.RAST.CDS.3797, ERR2221372.contigs.RAST.CDS.688